Metabolic network seed_Seed122586_1 of Neisseria meningitidis serogroup B (strain ATCC BAA-335 / MC58): one group of reactions.

- L-Glutamate:ammonia ligase (ADP-forming) (rxn00187): ATP + NH4(+) + L-glutamate => ADP + H(+) + L-glutamine + phosphate [cytoplasm]. Genes: peg.342
- Undecaprenyl-diphospho-N-acetylmuramoyl-(N-acetylglucosamine)- (rxn03406): ATP + NH4(+) + undecaprenyldiphospho-N-acetyl-(N-acetylglucosaminyl)muramoyl-L-alanyl-D-glutamyl-L-lysyl-D-alanyl-D-alanine => ADP + undecaprenyldiphospho-N-acetyl-(N-acetylglucosaminyl)muramoyl-L-alanyl-D-glutaminyl-L-lysyl-D-alanyl-D-alanine + phosphate [cytoplasm]. Genes: peg.342
- gamma-L-glutamyl-L-cysteine:glycine ligase (ADP-forming) (rxn00351): gamma-L-glutamyl-L-cysteine + ATP + glycine => ADP + H(+) + glutathione + phosphate [cytoplasm]. Genes: peg.1500
- (R)-Pantoate:beta-alanine ligase (AMP-forming) (rxn01791): ATP + beta-alanine + (R)-pantoate => diphosphate + AMP + H(+) + (R)-pantothenate [cytoplasm]. Genes: peg.846
- (R)-4'-Phosphopantothenate:L-cysteine ligase (rxn12512): ATP + (R)-4'-phosphopantothenate + L-cysteine => diphosphate + AMP + H(+) + N-[(R)-4-phosphopantothenoyl]-L-cysteine [cytoplasm]. Genes: peg.1597
- 2-(Formamido)-N1-(5-phosphoribosyl)acetamidine cyclo-ligase (ADP-forming) (rxn02937): 5-amino-1-(5-phospho-beta-D-ribosyl)imidazole + ADP + H(+) + phosphate <=> 2-formamido-N(1)-(5-O-phospho-beta-D-ribosyl)acetamidine + ATP [cytoplasm]. Genes: peg.1209
- 10-Formyltetrahydrofolate:L-glutamate ligase (ADP-forming) (rxn01210): (6R)-10-formyltetrahydrofolate + ATP + 2 H(+) + L-glutamate => ADP + (6R)-10-Formyltetrahydropteroyldiglutamate + phosphate [cytoplasm]. Genes: peg.669
- 7,8-dihydropteroate:L-glutamate ligase (ADP-forming) (rxn01603): ATP + 7,8-dihydropteroate + L-glutamate => ADP + H(+) + 7,8-dihydrofolate + phosphate [cytoplasm]. Genes: peg.669
- Tetrahydrofolate:L-glutamate gamma-ligase (ADP-forming) (rxn00689): (6S)-5,6,7,8-tetrahydrofolate + ATP + 2 H(+) + L-glutamate => tetrahydrofolyl-poly(glutamic acid) macromolecule + ADP + phosphate [cytoplasm]. Genes: peg.669
- UDP-N-acetylmuramoyl-L-alanyl-D-glutamyl-meso-2,6-diaminoheptanedioate:D-alanyl-D-alanine ligase(ADP-forming) (rxn03164): D-alanyl-D-alanine + ATP + UDP-N-acetyl-alpha-D-muramoyl-L-alanyl-gamma-D-glutamyl-meso-2,6-diaminopimelate => ADP + UDP-N-acetylmuramoyl-L-alanyl-D-glutamyl-6-carboxy-L-lysyl-D-alanyl- D-alanine + phosphate [cytoplasm]. Genes: peg.398
- UDP-N-acetylmuramate:L-alanine ligase (ADP-forming) (rxn02286): L-alanine + UDP-N-acetyl-alpha-D-muramate + ATP => ADP + H(+) + UDP-N-acetyl-alpha-D-muramoyl-L-alanine + phosphate [cytoplasm]. Genes: peg.405
- Undecaprenyl-diphospho-N-acetylmuramoyl-(N-acetylglucosamine)- (rxn03409): ATP + di-trans,octa-cis-undecaprenyl diphospho-[N-acetyl-alpha-D-glucosaminyl-(1->4)]-N-acetyl-alpha-D-muramoyl-L-alanyl-D-glutamyl-meso-2,6-diaminopimeloyl-D-alanyl-D-alanine + NH4(+) => ADP + undecaprenyldiphospho-N-acetyl-(N-acetyl-D-glucosaminyl)muramoyl-L-alanyl-D-glutaminyl-meso-2,6-diaminopimeloyl-D-alanyl-D-alanine + phosphate [cytoplasm]. Genes: peg.342
- biotin-carboxyl-carrier-protein:carbon-dioxide ligase (ADP-forming) (rxn06672): hydrogencarbonate + ATP + Holo-[carboxylase] <=> ADP + Carboxybiotin-carboxyl-carrier protein + phosphate [cytoplasm]. Genes: peg.1790 and peg.1791 and peg.1999
- 5-Formyltetrahydrofolate cyclo-ligase (ADP-forming) (rxn01653): (6S)-5-formyl-5,6,7,8-tetrahydrofolate + ATP => ADP + (6R)-5,10-methenyltetrahydrofolate + phosphate [cytoplasm]. Genes: peg.2021
- 5'-Phosphoribosylformylglycinamide:L-glutamine amido-ligase (ADP-forming) (rxn03084): N(2)-formyl-N(1)-(5-phospho-beta-D-ribosyl)glycinamide + ATP + L-glutamine + H2O => ADP + 2-formamido-N(1)-(5-O-phospho-beta-D-ribosyl)acetamidine + H(+) + L-glutamate + phosphate [cytoplasm]. Genes: peg.1922
- Xanthosine-5'-phosphate:L-glutamine amido-ligase (AMP-forming) (rxn00917): XMP + ATP + L-glutamine + H2O => GMP + diphosphate + AMP + 2 H(+) + L-glutamate [cytoplasm]. Genes: peg.1848
- deamido-NAD+:ammonia ligase (AMP-forming) (rxn00138): deamido-NAD(+) + ATP + NH4(+) => diphosphate + NAD(+) + AMP + H(+) [cytoplasm]. Genes: peg.1316
- (R)-4'-Phosphopantothenate:L-cysteine ligase (rxn09177): CTP + (R)-4'-phosphopantothenate + L-cysteine => CMP + diphosphate + H(+) + N-[(R)-4-phosphopantothenoyl]-L-cysteine [cytoplasm]. Genes: peg.1597
- 5-Phospho-D-ribosylamine:glycine ligase (ADP-forming) (rxn02895): 5-phospho-beta-D-ribosylamine + ATP + glycine => N(1)-(5-phospho-beta-D-ribosyl)glycinamide + ADP + H(+) + phosphate [cytoplasm]. Genes: peg.2070
- UTP:ammonia ligase (ADP-forming) (rxn00410): UTP + ATP + NH4(+) <=> CTP + ADP + 2 H(+) + phosphate [cytoplasm]. Genes: peg.1495
- D-alanine:D-alanine ligase (ADP-forming) (rxn00851): 2 D-alanine + ATP => ADP + D-alanyl-D-alanine + H(+) + phosphate [cytoplasm]. Genes: peg.406
- biotin:CoA ligase (AMP-forming) (rxn00792): biotinyl-5'-AMP + diphosphate => ATP + biotin + H(+) [cytoplasm]. Genes: peg.1999
- UTP:L-glutamine amido-ligase (ADP-forming) (rxn00412): UTP + ATP + L-glutamine + H2O => CTP + ADP + 2 H(+) + L-glutamate + phosphate [cytoplasm]. Genes: peg.1495
- Formate:tetrahydrofolate ligase (ADP-forming) (rxn00690): (6S)-5,6,7,8-tetrahydrofolate + ATP + formate <=> ADP + (6R)-10-formyltetrahydrofolate + phosphate [cytoplasm]. Genes: peg.1770
- UDP-N-acetylmuramoyl-L-alanyl-D-glutamate:(L)-meso-2,6-diaminoheptanedioate gamma-ligase (ADP-forming) (rxn02011): ATP + UDP-N-acetyl-alpha-D-muramoyl-L-alanyl-D-glutamate + meso-2,6-diaminopimelate => ADP + UDP-N-acetyl-alpha-D-muramoyl-L-alanyl-gamma-D-glutamyl-meso-2,6-diaminopimelate + H(+) + phosphate [cytoplasm]. Genes: peg.397
- L-Citrulline:L-aspartate ligase (AMP-forming) (rxn01434): diphosphate + AMP + Argininosuccinic acid <=> L-aspartate + ATP + L-citrulline [cytoplasm]. Genes: peg.2048
- Undecaprenyl-diphospho-N-acetylmuramoyl-(N-acetylglucosamine)-L-alanyl-gamma-D-glutamyl-L-lysyl-D-alanyl-D-alanine:ammonia ligase (ADP-forming) (rxn03407): beta-D-GlcNAc-(1->4)-Mur2Ac(oyl-L-Ala-gamma-D-Glu-L-Lys-D-Ala-D-Ala)-di-trans,octa-cis-undecaprenyl diphosphate + ATP + NH4(+) => ADP + beta-D-GlcNAc-(1->4)-Mur2Ac(oyl-L-Ala-D-isoglutaminyl-L-Lys-D-Ala-D-Ala)-di-trans,octa-cis-undecaprenyl diphosphate + H(+) + phosphate [cytoplasm]. Genes: peg.342
- UDP-N-acetylmuramoyl-L-alanine:D-glutamate ligase(ADP-forming) (rxn02008): ATP + D-glutamate + UDP-N-acetyl-alpha-D-muramoyl-L-alanine => ADP + UDP-N-acetyl-alpha-D-muramoyl-L-alanyl-D-glutamate + H(+) + phosphate [cytoplasm]. Genes: peg.402
- 1-(5-Phosphoribosyl)-5-amino-4-carboxyimidazole:L-aspartate ligase (ADP-forming) (rxn03147): L-aspartate + ATP + 5-amino-1-(5-phospho-D-ribosyl)imidazole-4-carboxylate => (2S)-2-[5-amino-1-(5-phospho-beta-D-ribosyl)imidazole-4-carboxamido]succinate + ADP + 2 H(+) + phosphate [cytoplasm]. Genes: peg.733
- IMP:L-aspartate ligase (GDP-forming) (rxn00838): IMP + GTP + L-aspartate + 2 H(+) => GDP + N6-(1,2-Dicarboxyethyl)-AMP + phosphate [cytoplasm]. Genes: peg.791
- L-aspartate:ammonia ligase (AMP-forming) (rxn00340): L-aspartate + ATP + NH4(+) => L-asparagine + diphosphate + AMP + H(+) [cytoplasm]
- hydrogen-carbonate:L-glutamine amido-ligase (ADP-forming, carbamate-phosphorylating) (rxn00414): hydrogencarbonate + 2 ATP + L-glutamine + H2O => 2 ADP + carbamoyl phosphate + 2 H(+) + L-glutamate + phosphate [cytoplasm]. Genes: peg.1779 and peg.1785
- 7,8-Diaminononanoate:carbon-dioxide cyclo-ligase (rxn02277): (7R,8S)-7,8-diammoniononanoate + ATP + CO2 => (4R,5S)-dethiobiotin + ADP + 3 H(+) + phosphate [cytoplasm]. Genes: peg.709

Group: Ligases: forming carbon-nitrogen bonds (EC 6.3)
